Organism: Oryza sativa Japonica Group

Ligands in cell-cell communication lists:
1. Os01g0130400: listed by PlantPhoneDB; from orthologs
2. Os01g0860500: listed by PlantPhoneDB; from orthologs
3. Os03g0610650 (Serpin-ZXA): listed by PlantPhoneDB; from orthologs
4. Os03g0610800 (Serpin-ZXB): listed by PlantPhoneDB; from orthologs
5. Q84ZH2: listed by PlantPhoneDB; from orthologs
6. Q9LGC6: listed by PlantPhoneDB; from orthologs

Receptor: Q5Z656